CMP-3-deoxy-D-manno-octulosonate biosynthesis in Nitrosococcus wardiae

Class: Nucleotide-sugar biosynthesis. Proteins placed by automatic annotation (unreviewed entries).

Sub-pathway: CMP-3-deoxy-D-manno-octulosonate from 3-deoxy-D-manno-octulosonate and CTP
Step 1 of 1: 3-deoxy-manno-octulosonate cytidylyltransferase (EC 2.7.7.38). Genes: kdsB (E3U44_07085, A0A4P7BY82)
  3-deoxy-alpha-D-manno-oct-2-ulosonate + CTP = CMP-3-deoxy-beta-D-manno-octulosonate + diphosphate [RHEA:23448]
